Path2Models BMID000000140797: Pyrimidine metabolism
Organism: Brucella canis (strain ATCC 23365 / NCTC 10854)
56 reactions and 65 genes.
The model assigns no subsystems; reactions are grouped by the KEGG pathway of their KEGG reaction, so a group may be only a fragment of its pathway. Arrows are two-way because the pipeline did not curate directions.

1. ATP:UMP phosphotransferase (MNXR56029_i), EC 2.7.4.14, 2.7.4.22, 2.7.4.25, 2.7.4.4
   UDP + ADP ⇌ ATP + UMP(2-)  (intracellular)
   Genes: pyrH [BCAN_A1178] or cmk [BCAN_A0027] or MetaCyc_GJ7I_27_MONOMER or MetaCyc_GJ7I_1166_MONOMER

2. UMP:diphosphate phospho-alpha-D-ribosyltransferase (MNXR56037_i), EC 2.4.2.9
   uracil + 5-phosphoribosyl diphosphate ⇌ diphosphate(3-) + UMP(2-)  (intracellular)
   Genes: upp [BCAN_B1089] or MetaCyc_GJ7I_3282_MONOMER

3. Orotidine-5'-phosphate:diphosphate phospho-alpha-D-ribosyl-transferase (MNXR55810_i), EC 2.4.2.10
   orotate + 5-phosphoribosyl diphosphate ⇌ diphosphate(3-) + orotidine 5'-phosphate(3-)  (intracellular)
   Genes: pyrE [BCAN_A0666] or MetaCyc_GJ7I_658_MONOMER

4. orotidine-5'-phosphate carboxy-lyase (UMP-forming) (MNXR3967_i), EC 4.1.1.23
   H(+) + orotidine 5'-phosphate(3-) ⇌ CO(2) + UMP(2-)  (intracellular)
   Genes: pyrF [BCAN_A2173] or MetaCyc_GJ7I_2153_MONOMER

5. Uridine 5'-monophosphate phosphohydrolase (MNXR3875_i), EC 3.1.3.1, 3.1.3.2, 3.1.3.25, 3.1.3.31, 3.1.3.5, 3.1.4.16
   H2O + UMP(2-) ⇌ uridine + phosphate  (intracellular)
   Genes: surE [BCAN_A0900]

6. GTP:uridine 5'-phosphotransferase (MNXR56043_i), EC 2.7.1.48
   H(+) + uridine + GTP ⇌ H(+) + GDP(2-) + UMP(2-)  (intracellular)

7. GTP:cytidine 5'-phosphotransferase (MNXR55181_i), EC 2.7.1.-, 2.7.1.48
   H(+) + cytidine + GTP ⇌ H(+) + GDP(2-) + CMP  (intracellular)

8. UDP-glucose glucophosphohydrolase (MNXR39729_i), EC 3.6.1.45, 3.6.1.8, 3.6.1.9
   H2O + UDP-D-glucose(2-) ⇌ 2 H(+) + UMP(2-) + alpha-D-glucose 1-phosphate(2-)  (intracellular)
   Genes: mazG [BCAN_A1082]

9. Uridine triphosphate pyrophosphohydrolase (MNXR3903_i), EC 3.1.3.31, 3.1.4.1, 3.6.1.19, 3.6.1.23, 3.6.1.8, 3.6.1.9
   H(+) + diphosphate(3-) + UMP(2-) ⇌ UTP (3-) + H2O  (intracellular)
   Genes: mazG [BCAN_A1082] or rdgB [BCAN_A0180]

10. UTP:RNA uridylyltransferase (MNXR59158_i), EC 2.7.7.48, 2.7.7.52, 2.7.7.6
   diphosphate(3-) + A 3'-phosphopolynucleotide ⇌ UTP (3-) + A 3'-phosphopolynucleotide  (intracellular)
   Genes: rpoZ [BCAN_A0664] or BCAN_RS05620 [BCAN_A1231] or rpoC [BCAN_A1264] or rpoB [BCAN_A1266]

11. polyribonucleotide:phosphate uridylyltransferase (MNXR59153_i), EC 2.7.7.8
   UDP + A 3'-phosphopolynucleotide ⇌ A 3'-phosphopolynucleotide + phosphate  (intracellular)
   Genes: pnp [BCAN_A2211]

12. CTP:RNA cytidylyltransferase (DNA-directed) (MNXR59157_i), EC 2.7.7.48, 2.7.7.6
   A 3'-phosphopolynucleotide + CTP(3-) ⇌ diphosphate(3-) + A 3'-phosphopolynucleotide  (intracellular)
   Genes: rpoZ [BCAN_A0664] or BCAN_RS05620 [BCAN_A1231] or rpoC [BCAN_A1264] or rpoB [BCAN_A1266]

13. polyribonucleotide:phosphate cytidylyltransferase (MNXR59155_i), EC 2.7.7.8
   CDP + A 3'-phosphopolynucleotide ⇌ A 3'-phosphopolynucleotide + phosphate  (intracellular)
   Genes: pnp [BCAN_A2211]

14. Deoxycytidine triphosphate:DNA deoxynucleotidyltransferase (DNA-directed) (MNXR14584_i), EC 2.7.7.7
   diphosphate(3-) + DNA ⇌ dCTP(3-) + DNA  (intracellular)
   Genes: dnaN [BCAN_A0002] or BCAN_RS00175 [BCAN_A0035] or polA [BCAN_A0126] or BCAN_RS03185 [BCAN_A0702] or dnaE [BCAN_A0840] or BCAN_RS04615 [BCAN_A1010] or holA [BCAN_A2103] or dnaQ [BCAN_A2117] or BCAN_RS13010 [BCAN_B0625] or BCAN_RS14780 [BCAN_B1026]

15. ATP:dCDP phosphotransferase (MNXR55764_i), EC 2.7.4.6
   H(+) + ATP + dCDP ⇌ dCTP(3-) + ADP  (intracellular)
   Genes: ndk [BCAN_A0706] or MetaCyc_GJ7I_698_MONOMER

16. dCTP aminohydrolase (MNXR1475_i), EC 3.5.4.13, 3.5.4.14
   H(+) + H2O + dCTP(3-) ⇌ NH4(+) + dUTP(3-)  (intracellular)
   Genes: BCAN_RS01460 [BCAN_A0314] or MetaCyc_GJ7I_311_MONOMER

17. dUTP nucleotidohydrolase (MNXR1816_i), EC 3.6.1.19, 3.6.1.23
   H2O + dUTP(3-) ⇌ H(+) + diphosphate(3-) + dUMP  (intracellular)
   Genes: dut [BCAN_A1713] or rdgB [BCAN_A0180] or MetaCyc_GJ7I_1697_MONOMER

18. ATP:dUMP phosphotransferase (MNXR56041_i), EC 2.7.4.14, 2.7.4.22, 2.7.4.25, 2.7.4.4, 2.7.4.9, 2.7.4.-
   dUDP + ADP ⇌ dUMP + ATP  (intracellular)
   Genes: tmk [BCAN_A1009]

19. 5,10-Methylenetetrahydrofolate:dUMP C-methyltransferase (MNXR5095_i), EC 2.1.1.45
   (6R)-5,10-methylenetetrahydrofolate + dUMP ⇌ dTMP + dihydrofolate(2-)  (intracellular)
   Genes: BCAN_RS06480 [BCAN_A1431] or MetaCyc_GJ7I_1413_MONOMER

20. ATP:dTMP phosphotransferase (MNXR55303_i), EC 2.7.4.12, 2.7.4.9
   dTDP + ADP ⇌ dTMP + ATP  (intracellular)
   Genes: tmk [BCAN_A1009] or MetaCyc_GJ7I_997_MONOMER

21. Thymidylate 5'-phosphohydrolase (MNXR3878_i), EC 3.1.3.35, 3.1.3.5
   H2O + dTMP ⇌ thymidine + phosphate  (intracellular)
   Genes: surE [BCAN_A0900]

22. ATP:thymidine 5'-phosphotransferase (MNXR5091_i), EC 2.7.1.21
   H(+) + dTMP + ADP ⇌ ATP + thymidine  (intracellular)

23. thymidine:phosphate deoxy-alpha-D-ribosyltransferase (MNXR5093_i), EC 2.4.2.2, 2.4.2.4
   thymidine + phosphate ⇌ thymine + 2-deoxy-alpha-D-ribose 1-phosphate(2-)  (intracellular)

24. 5,6-Dihydrothymine:NAD+ oxidoreductase (MNXR9422_i), EC 1.3.1.1
   H(+) + NADH(2-) + thymine ⇌ 5,6-dihydrothymine + NAD(+)  (intracellular)
   Genes: MetaCyc_GJ7I_284_MONOMER

25. 5,6-Dihydrothymine amidohydrolase (MNXR55230_i), EC 3.5.2.2
   H2O + 5,6-dihydrothymine ⇌ H(+) + 3-ureido-isobutyrate  (intracellular)
   Genes: hydA [BCAN_A0282]

26. (S)-dihydroorotate:NAD+ oxidoreductase (MNXR5700_i), EC 1.3.1.14, 1.3.3.2, 1.3.99.11
   H(+) + NADH(2-) + orotate ⇌ (S)-dihydroorotate + NAD(+)  (intracellular)
   Genes: BCAN_RS01485 [BCAN_A0319] or MetaCyc_GJ7I_316_MONOMER

27. (S)-dihydroorotate amidohydrolase (MNXR1576_i), EC 3.5.2.3
   H2O + (S)-dihydroorotate ⇌ H(+) + N-carbamoyl-L-aspartate(2-)  (intracellular)
   Genes: BCAN_RS03090 [BCAN_A0681] or BCAN_RS12900 [BCAN_B0601] or MetaCyc_GJ7I_2804_MONOMER or MetaCyc_GJ7I_673_MONOMER

28. carbamoyl-phosphate:L-aspartate carbamoyltransferase (MNXR856_i), EC 2.1.3.2
   H(+) + N-carbamoyl-L-aspartate(2-) + phosphate ⇌ carbamoyl phosphate(2-) + L-aspartate(1-)  (intracellular)
   Genes: BCAN_RS12895 [BCAN_B0600] or MetaCyc_GJ7I_2803_MONOMER

29. hydrogen-carbonate:L-glutamine amido-ligase (ADP-forming, carbamate-phosphorylating) (MNXR33037_i), EC 6.3.5.5
   H2O + 2 ATP + L-glutamine zwitterion + bicarbonate ⇌ 2 H(+) + carbamoyl phosphate(2-) + 2 ADP + L-glutamate + phosphate  (intracellular)
   Genes: carA [BCAN_A1521] or carB [BCAN_A1526] or MetaCyc_GJ7I_1504_MONOMER or MetaCyc_GJ7I_1509_MONOMER

30. UTP:L-glutamine amido-ligase (ADP-forming) (MNXR32700_i), EC 6.3.4.2
   2 H(+) + CTP(3-) + ADP + L-glutamate + phosphate ⇌ UTP (3-) + H2O + ATP + L-glutamine zwitterion  (intracellular)
   Genes: pyrG [BCAN_A1153] or MetaCyc_GJ7I_1141_MONOMER

31. ATP:UDP phosphotransferase (MNXR55759_i), EC 2.7.4.6
   H(+) + UDP + ATP ⇌ UTP (3-) + ADP  (intracellular)
   Genes: ndk [BCAN_A0706] or MetaCyc_GJ7I_698_MONOMER

32. CTP aminohydrolase (MNXR1476_i), EC 3.5.4.13
   H(+) + H2O + CTP(3-) ⇌ UTP (3-) + NH4(+)  (intracellular)
   Genes: BCAN_RS01460 [BCAN_A0314]

33. UTP:ammonia ligase (ADP-forming) (MNXR1317_i), EC 6.3.4.2
   2 H(+) + CTP(3-) + ADP + phosphate ⇌ UTP (3-) + NH4(+) + ATP  (intracellular)
   Genes: pyrG [BCAN_A1153]

34. Cytosine aminohydrolase (MNXR1306_i), EC 3.5.4.1
   H(+) + H2O + cytosine ⇌ NH4(+) + uracil  (intracellular)

35. Cytidine aminohydrolase (MNXR1374_i), EC 3.5.4.5
   H(+) + H2O + cytidine ⇌ NH4(+) + uridine  (intracellular)

36. dCMP aminohydrolase (MNXR1461_i), EC 3.5.4.12, 3.5.4.14
   H(+) + H2O + dCMP(2-) ⇌ NH4(+) + dUMP  (intracellular)
   Genes: MetaCyc_GJ7I_2408_MONOMER or MetaCyc_GJ7I_2862_MONOMER

37. Uridine:phosphate alpha-D-ribosyltransferase (MNXR4548_i), EC 2.4.2.2, 2.4.2.3
   uridine + phosphate ⇌ uracil + alpha-D-ribose 1-phosphate(2-)  (intracellular)

38. 5,6-Dihydrouracil:NAD+ oxidoreductase (MNXR5810_i), EC 1.3.1.1
   H(+) + NADH(2-) + uracil ⇌ 5,6-dihydrouracil + NAD(+)  (intracellular)
   Genes: MetaCyc_GJ7I_284_MONOMER

39. 5,6-Dihydrouracil amidohydrolase (MNXR1580_i), EC 3.5.2.2
   H2O + 5,6-dihydrouracil ⇌ H(+) + N-carbamoyl-beta-alaninate  (intracellular)
   Genes: hydA [BCAN_A0282]

40. ATP:uridine 5'-phosphotransferase (MNXR5306_i), EC 2.7.1.48
   H(+) + ADP + UMP(2-) ⇌ uridine + ATP  (intracellular)

41. (S)-dihydroorotate:fumarate oxidoreductase (MNXR9364_i), EC 1.3.98.1
   orotate + succinate(2-) ⇌ (S)-dihydroorotate + fumarate(2-)  (intracellular)
   Genes: BCAN_RS01485 [BCAN_A0319] or MetaCyc_GJ7I_316_MONOMER

42. (S)-dihydroorotate:quinone oxidoreductase (MNXR59294_i), EC 1.3.5.2
   orotate + a quinol ⇌ a quinone + (S)-dihydroorotate  (intracellular)
   Genes: BCAN_RS01485 [BCAN_A0319]

43. deoxythymidine triphosphate:DNA deoxynucleotidyltransferase (DNA-directed) (MNXR14585_i), EC 2.7.7.7
   diphosphate(3-) + DNA ⇌ dTTP(3-) + DNA  (intracellular)
   Genes: dnaN [BCAN_A0002] or BCAN_RS00175 [BCAN_A0035] or polA [BCAN_A0126] or BCAN_RS03185 [BCAN_A0702] or dnaE [BCAN_A0840] or BCAN_RS04615 [BCAN_A1010] or holA [BCAN_A2103] or dnaQ [BCAN_A2117] or BCAN_RS13010 [BCAN_B0625] or BCAN_RS14780 [BCAN_B1026]

44. ATP:dTDP phosphotransferase (MNXR55761_i), EC 2.7.4.6
   H(+) + dTDP + ATP ⇌ dTTP(3-) + ADP  (intracellular)
   Genes: ndk [BCAN_A0706] or MetaCyc_GJ7I_698_MONOMER

45. CTP diphosphohydrolase (diphosphate-forming) (MNXR3899_i), EC 3.6.1.-, 3.6.1.19, 3.6.1.8
   H2O + CTP(3-) ⇌ H(+) + diphosphate(3-) + CMP  (intracellular)
   Genes: mazG [BCAN_A1082]

46. ATP:dUDP phosphotransferase (MNXR55763_i), EC 2.7.4.6
   H(+) + ATP + dUDP ⇌ dUTP(3-) + ADP  (intracellular)
   Genes: ndk [BCAN_A0706] or MetaCyc_GJ7I_698_MONOMER

47. ATP:CDP phosphotransferase (MNXR55760_i), EC 2.7.4.3, 2.7.4.6
   H(+) + CDP + ATP ⇌ CTP(3-) + ADP  (intracellular)
   Genes: ndk [BCAN_A0706] or MetaCyc_GJ7I_698_MONOMER

48. ATP:CMP phosphotransferase (MNXR55182_i), EC 2.7.4.14, 2.7.4.25, 2.7.4.3
   CDP + ADP ⇌ ATP + CMP  (intracellular)
   Genes: cmk [BCAN_A0027] or MetaCyc_GJ7I_27_MONOMER

49. Cytidine-5'-monophosphate phosphohydrolase (MNXR3877_i), EC 3.1.3.1, 3.1.3.2, 3.1.3.5
   H2O + CMP ⇌ cytidine + phosphate  (intracellular)
   Genes: surE [BCAN_A0900]

50. ATP:cytidine 5'-phosphotransferase (MNXR1376_i), EC 2.7.1.-, 2.7.1.48, 2.7.1.76
   H(+) + CMP + ADP ⇌ ATP + cytidine  (intracellular)

51. 2'-Deoxyuridine 5'-diphosphate:oxidized-thioredoxin 2'-oxidoreductase (MNXR55892_i), EC 1.17.4.1
   thioredoxin + UDP ⇌ thioredoxin disulfide + H2O + dUDP  (intracellular)
   Genes: BCAN_RS04840 [BCAN_A1056] or nrdE [BCAN_B0317] or nrdF [BCAN_B0318]

52. NADPH:oxidized-thioredoxin oxidoreductase (MNXR5117_i), EC 1.6.4.5, 1.8.1.9
   H(+) + thioredoxin disulfide + NADPH ⇌ thioredoxin + NADP(+)  (intracellular)
   Genes: BCAN_RS04765 [BCAN_A1041] or trxB [BCAN_A1536] or MetaCyc_GJ7I_1519_MONOMER

53. 2'-Deoxycytidine diphosphate:oxidized-thioredoxin 2'-oxidoreductase (MNXR55890_i), EC 1.17.4.1
   thioredoxin + CDP ⇌ thioredoxin disulfide + H2O + dCDP  (intracellular)
   Genes: BCAN_RS04840 [BCAN_A1056] or nrdE [BCAN_B0317] or nrdF [BCAN_B0318] or MetaCyc_GJ7I_2520_MONOMER or MetaCyc_GJ7I_2521_MONOMER or MetaCyc_GJ7I_1044_MONOMER

54. ATP:dCMP phosphotransferase (MNXR55188_i), EC 2.7.4.14, 2.7.4.25, 2.7.4.-
   dCDP + ADP ⇌ dCMP(2-) + ATP  (intracellular)
   Genes: cmk [BCAN_A0027] or MetaCyc_GJ7I_27_MONOMER

55. 2'-Deoxycytidine 5'-monophosphate phosphohydrolase (MNXR3876_i), EC 3.1.3.-, 3.1.3.5
   H2O + dCMP(2-) ⇌ 2'-deoxycytidine + phosphate  (intracellular)
   Genes: surE [BCAN_A0900]

56. dCDP nucleotidohydrolase (MNXR55753_i), EC 3.6.1.12, 3.6.1.15, 3.6.1.19, 3.6.1.6, 3.6.1.9
   H2O + dCDP ⇌ H(+) + dCMP(2-) + phosphate  (intracellular)
   Genes: cmk [BCAN_A0027]